Organism: Brassica oleracea
Source: MapMan bin assignment (PLAZA 5.0)

Genes assigned to this bin (2):
- BolC3t15830H
- BolC9t56435H

MapMan bin: Protein homeostasis > ubiquitin-proteasome system > membrane-associated protein degradation > lipid droplet-associated protein degradation (LDAD) > substrate-to-CDC48 bridging factor (PUX10)
Identifier: 19.2.4.4.1
Parent bin: Protein homeostasis > ubiquitin-proteasome system > membrane-associated protein degradation > lipid droplet-associated protein degradation (LDAD)
